Regulon: Tp1g17650 targets
Species: Thellungiella parvula
Database: PlantRegMap
Method: promoter scan with the factor's binding motif, no further support

Genes with the motif in their promoter (180):
Tp7g01470, Tp1g10420, Tp4g22330, Tp3g23210, Tp2g14530, Tp5g01850, Tp6g19940, Tp2g03760, Tp2g05470, Tp7g18600, Tp3g15560, Tp7g21080, Tp3g01610, Tp4g15380, Tp6g24020, Tp3g10650, Tp1g40790, Tp6g11650, Tp3g29700, Tp1g25820, Tp4g10940, Tp6g10880, Tp2g09390, Tp6g20610, Tp1g30670,
Tp1g23450, Tp1g01860, Tp2g20030, Tp4g29050, Tp3g03320, Tp6g38850, Tp5g19260, Tp4g22150, Tp1g28190, Tp3g05710, Tp1g23840, Tp7g31360, Tp7g02440, Tp2g02690, Tp6g17320, Tp2g29920, Tp5g17130, Tp4g05870, Tp1g07290, Tp4g00990, Tp3g30630, Tp2g29490, Tp3g22990, Tp5g13250, Tp5g02440,
Tp5g15960, Tp6g01160, Tp3g03440, Tp6g05130, Tp5g21500, Tp5g03760, Tp3g13100, Tp6g28950, Tp2g10310, Tp1g09970, Tp1g12100, Tp2g28290, Tp7g16630, Tp2g16980, Tp3g21060, Tp2g22820, Tp3g30640, Tp2g03050, Tp1g22950, Tp1g30570, Tp7g29540, Tp5g12610, Tp1g25590, Tp7g29990, Tp3g08220,
Tp4g20320, Tp5g10520, Tp1g01440, Tp6g30820, Tp6g14080, Tp2g23700, Tp2g10250, Tp3g11660, Tp6g41120, Tp2g02490, Tp2g12640, Tp3g22290, Tp7g16620, Tp1g02790, Tp2g10060, Tp2g16740, Tp7g35580, Tp2g01580, Tp7g32250, Tp6g20090, Tp6g13720, Tp1g27630, Tp1g03670, Tp7g01720, Tp1g35040,
Tp1g09520, Tp2g21330, Tp2g23910, Tp6g36540, Tp1g13130, Tp1g02260, Tp5g22660, Tp6g29860, Tp7g34680, Tp4g12270, Tp4g25610, Tp2g08020, Tp2g03430, Tp1g23890, Tp5g34900, Tp3g02360, Tp6g10190, Tp6g00180, Tp4g21120, Tp2g20760, Tp7g17040, Tp6g20400, Tp6g15200, Tp7g11130, Tp5g17230,
Tp2g06270, Tp1g35170, Tp5g06830, Tp7g13050, Tp3g32580, Tp2g29950, Tp5g13930, Tp2g30300, Tp5g13540, Tp6g34350, Tp3g05700, Tp7g29550, Tp7g07410, Tp3g33940, Tp2g14240, Tp5g28200, Tp3g13730, Tp6g16350, Tp4g14320, Tp5g08620, Tp1g41700, Tp3g16750, Tp7g34720, Tp1g08410, Tp2g24180,
Tp4g08270, Tp1g01410, Tp6g39700, Tp6g39440, Tp7g31350, Tp2g29130, Tp3g23610, Tp6g30390, Tp7g00410, Tp7g33130, Tp5g20750, Tp4g12760, Tp1g23440, Tp1g40380, Tp5g21070, Tp6g39330, Tp6g11980, Tp1g05990, Tp3g29130, Tp5g25260, Tp3g23690, Tp5g14540, Tp6g29530, Tp5g06440, Tp1g00690,
Tp2g11010, Tp7g32440, Tp5g02450, Tp5g33410, Tp2g19990
